Pathway: Valine, leucine and isoleucine biosynthesis - Rodentibacter haemolyticus
KEGG pathway rhae00290
Organism: Rodentibacter haemolyticus (Prokaryotes > Bacteria > other Gammaproteobacteria > Rodentibacter)
Projected from a reference pathway through KEGG orthologs, so not all of it need apply to this organism.
Only part of this genome's gene assignments is listed here.
Class: Metabolism > Amino acid metabolism

Valine/isoleucine biosynthesis, pyruvate => valine / 2-oxobutanoate => isoleucine (module M00019, complete in this genome):
Step 1: Pyruvate => (S)-2-Acetolactate. (S)-2-Acetolactate + CO2 <=> 2 Pyruvate (R00226, EC 2.2.1.6). Catalysed by acetolactate synthase I/II/III large subunit: IHV77_07220, IHV77_10615; acetolactate synthase I/III small subunit: ilvN (IHV77_10620); acetolactate synthase II small subunit: ilvM (IHV77_07215).
Step 2: (S)-2-Acetolactate <=> 3-Hydroxy-3-methyl-2-oxobutanoic acid (R05071, EC 1.1.1.86). Catalysed by ketol-acid reductoisomerase: ilvC (IHV77_07135).
Step 3: 3-Hydroxy-3-methyl-2-oxobutanoic acid <=> (R)-2,3-Dihydroxy-3-methylbutanoate. (R)-2,3-Dihydroxy-3-methylbutanoate + NADP+ <=> 3-Hydroxy-3-methyl-2-oxobutanoic acid + NADPH + H+ (R04440, EC 1.1.1.86). Catalysed by ketol-acid reductoisomerase: ilvC.
Alternative to steps 2-3: (S)-2-Acetolactate => (R)-2,3-Dihydroxy-3-methylbutanoate. (R)-2,3-Dihydroxy-3-methylbutanoate + NADP+ <=> (S)-2-Acetolactate + NADPH + H+ (R04439, EC 1.1.1.86). Catalysed by ketol-acid reductoisomerase: ilvC.
Step 4: (R)-2,3-Dihydroxy-3-methylbutanoate => 3-Methyl-2-oxobutanoic acid. (R)-2,3-Dihydroxy-3-methylbutanoate <=> 3-Methyl-2-oxobutanoic acid + H2O (R04441, EC 4.2.1.9). Catalysed by dihydroxy-acid dehydratase: ilvD (IHV77_07210).
Step 5: 3-Methyl-2-oxobutanoic acid => L-Valine. L-Valine + 2-Oxoglutarate <=> 3-Methyl-2-oxobutanoic acid + L-Glutamate (R01214, EC 2.6.1.42). Catalysed by branched-chain amino acid aminotransferase: IHV77_02180.
Step 6: New starting compound: 2-Oxobutanoate => (S)-2-Aceto-2-hydroxybutanoate. Pyruvate + 2-Oxobutanoate <=> (S)-2-Aceto-2-hydroxybutanoate + CO2 (R08648, EC 2.2.1.6). Catalysed by acetolactate synthase I/II/III large subunit: IHV77_07220, IHV77_10615; acetolactate synthase I/III small subunit: ilvN; acetolactate synthase II small subunit: ilvM.
Step 7: (S)-2-Aceto-2-hydroxybutanoate <=> (R)-3-Hydroxy-3-methyl-2-oxopentanoate (R05069, EC 1.1.1.86). Catalysed by ketol-acid reductoisomerase: ilvC.
Step 8: (R)-3-Hydroxy-3-methyl-2-oxopentanoate <=> (R)-2,3-Dihydroxy-3-methylpentanoate. (R)-2,3-Dihydroxy-3-methylpentanoate + NADP+ <=> (R)-3-Hydroxy-3-methyl-2-oxopentanoate + NADPH + H+ (R05068, EC 1.1.1.86). Catalysed by ketol-acid reductoisomerase: ilvC.
Step 9: (R)-2,3-Dihydroxy-3-methylpentanoate => (S)-3-Methyl-2-oxopentanoic acid. (R)-2,3-Dihydroxy-3-methylpentanoate <=> (S)-3-Methyl-2-oxopentanoic acid + H2O (R05070, EC 4.2.1.9). Catalysed by dihydroxy-acid dehydratase: ilvD.
Step 10: (S)-3-Methyl-2-oxopentanoic acid => L-Isoleucine. L-Isoleucine + 2-Oxoglutarate <=> (S)-3-Methyl-2-oxopentanoic acid + L-Glutamate (R02199, EC 2.6.1.42). Catalysed by branched-chain amino acid aminotransferase: IHV77_02180.

Leucine biosynthesis, 2-oxoisovalerate => 2-oxoisocaproate (module M00432, complete in this genome):
Step 1: 3-Methyl-2-oxobutanoic acid + Acetyl-CoA => alpha-Isopropylmalate. alpha-Isopropylmalate + CoA <=> Acetyl-CoA + 3-Methyl-2-oxobutanoic acid + H2O (R01213, EC 2.3.3.13). Catalysed by 2-isopropylmalate synthase: leuA (IHV77_07720).
Step 2: alpha-Isopropylmalate <=> (2R,3S)-3-Isopropylmalate. alpha-Isopropylmalate <=> 2-Isopropylmaleate + H2O (R03968, EC 4.2.1.33). Catalysed by 3-isopropylmalate/(R)-2-methylmalate dehydratase large subunit: leuC (IHV77_07710); 3-isopropylmalate/(R)-2-methylmalate dehydratase small subunit: leuD (IHV77_07705). Then: (2R,3S)-3-Isopropylmalate <=> 2-Isopropylmaleate + H2O (R04001, EC 4.2.1.33). Catalysed by 3-isopropylmalate/(R)-2-methylmalate dehydratase large subunit: leuC; 3-isopropylmalate/(R)-2-methylmalate dehydratase small subunit: leuD.
Step 3: (2R,3S)-3-Isopropylmalate => 4-Methyl-2-oxopentanoate. (2R,3S)-3-Isopropylmalate + NAD+ <=> (2S)-2-Isopropyl-3-oxosuccinate + NADH + H+ (R04426, EC 1.1.1.85). Catalysed by 3-isopropylmalate dehydrogenase: leuB (IHV77_07715). Then: 4-Methyl-2-oxopentanoate + CO2 <=> (2S)-2-Isopropyl-3-oxosuccinate (R01652). Non-enzymatic.

Isoleucine biosynthesis, pyruvate => 2-oxobutanoate (module M00535, partly present):
Step 1: Pyruvate => (R)-2-Methylmalate. Reaction R07399.
Step 2: (R)-2-Methylmalate => 2-Methylmaleate. (R)-2-Methylmalate <=> 2-Methylmaleate + H2O (R03896, EC 4.2.1.35). Catalysed by 3-isopropylmalate/(R)-2-methylmalate dehydratase large subunit: leuC; 3-isopropylmalate/(R)-2-methylmalate dehydratase small subunit: leuD.
Step 3: 2-Methylmaleate => D-erythro-3-Methylmalate. 2-Methylmaleate + H2O <=> D-erythro-3-Methylmalate (R03898, EC 4.2.1.35). Catalysed by 3-isopropylmalate/(R)-2-methylmalate dehydratase large subunit: leuC; 3-isopropylmalate/(R)-2-methylmalate dehydratase small subunit: leuD.
Step 4: D-erythro-3-Methylmalate => 2-Oxobutanoate. 2-Oxobutanoate + CO2 + NADH + H+ <=> D-erythro-3-Methylmalate + NAD+ (R00994, EC 1.1.1.85). Catalysed by 3-isopropylmalate dehydrogenase: leuB.

Further reactions:
L-Threonine => 2-Oxobutanoate. L-Threonine <=> 2-Oxobutanoate + Ammonia (R00996, EC 4.3.1.19). Catalysed by threonine dehydratase: ilvA (IHV77_07205).
3-Methyl-2-oxobutanoic acid <=> L-Valine. L-Valine + Pyruvate <=> 3-Methyl-2-oxobutanoic acid + L-Alanine (R01215, EC 2.6.1.66). Catalysed by alanine-synthesizing transaminase: IHV77_03445.
L-Leucine <=> 4-Methyl-2-oxopentanoate. L-Leucine + 2-Oxoglutarate <=> 4-Methyl-2-oxopentanoate + L-Glutamate (R01090, EC 2.6.1.42). Catalysed by branched-chain amino acid aminotransferase: IHV77_02180.

Modules complete in this genome:
Valine/isoleucine biosynthesis, pyruvate => valine / 2-oxobutanoate => isoleucine (M00019)
Isoleucine biosynthesis, threonine => 2-oxobutanoate => isoleucine (M00570)
Leucine biosynthesis, 2-oxoisovalerate => 2-oxoisocaproate (M00432)
